Coenzyme M-coenzyme B heterodisulfide reduction in Methanobrevibacter woesei

Class: Cofactor metabolism. Proteins placed by automatic annotation (unreviewed entries).

Other members. Genes: rsxB_8 (MBBWO_14920, A0A2U1S6H2), MBBWO_08450 (A0A2U1S794), lutA_2 (MBBWO_08460, A0A2U1S7F3), ndhI_5 (MBBWO_11440, A0A2U1S8B3)
